Cysteine biosynthesis I

Organism: Oryza sativa Indica Group
Source: Plant Reactome R-OSI-1119331; GO: L-cysteine biosynthetic process (GO:0019344)

Inferred computationally, by protein orthology, from the curated rice pathway; names of forms and residue numbers follow that pathway's proteins.

Parent pathway: Amino acid biosynthesis

Steps in order:

Step 1: Serine O-acetyltransferase
Inputs: L-Ser + Ac-CoA
Outputs: OAcSer + CoA-SH
Takes place in: cytosol
Catalysed by: Serine O-acetyltransferase, L-serine O-acetyltransferase activity (EC 2.3.1.30)
Where:
  L-Ser = L-serine zwitterion
  Ac-CoA = acetyl-CoA(4-)
  OAcSer = O-acetyl-L-serine
  CoA-SH = coenzyme A(4-)
  Serine O-acetyltransferase = any of BGIOSGA004352, BGIOSGA011510, BGIOSGA012000, BGIOSGA011282, BGIOSGA017671
Leads to: step 2

Step 2: Cysteine synthase
Inputs: OAcSer + H2S
Outputs: L-Cys + CH3COO-
Takes place in: cytosol
Catalysed by: Cysteine synthase, cysteine synthase activity (EC 2.5.1.47)
Where:
  H2S = hydrosulfide
  L-Cys = L-cysteine zwitterion
  CH3COO- = acetic acid
  Cysteine synthase = any of BGIOSGA035799, BGIOSGA000001

Participating genes (7): BGIOSGA000001, BGIOSGA004352, BGIOSGA011282, BGIOSGA011510, BGIOSGA012000, BGIOSGA017671, BGIOSGA035799